Biotin biosynthesis in Ephemeroptericola cinctiostellae F02

Genome GCF_003339525.1 (Betaproteobacteria); 6 of 8 orthologous groups present.

- UbiE, Ubiquinone/menaquinone biosynthesis C-methylase UbiE/MenG (COG2226): DTO96_RS00500 (WP_114561703.1, 257 aa), DTO96_RS01035 (WP_192879004.1, 269 aa), DTO96_RS01745 (WP_114561919.1, 215 aa), DTO96_RS05295 (WP_225972568.1, 175 aa)
- BioF, 7-keto-8-aminopelargonate synthetase (COG0156; EC 2.3.1.47): DTO96_RS11335 (WP_114563596.1, 401 aa), DTO96_RS11445 (WP_114563617.1, 384 aa)
  6-carboxyhexanoyl-[ACP] + L-alanine + H(+) = (8S)-8-amino-7-oxononanoate + holo-[ACP] + CO2
- BioA, Adenosylmethionine-8-amino-7-oxononanoate aminotransferase (COG0161; EC 2.6.1.62): DTO96_RS03930 (WP_114562307.1, 464 aa), DTO96_RS08645 (WP_114563126.1, 452 aa), DTO96_RS08770 (WP_114563148.1, 439 aa), DTO96_RS11455 (WP_114563619.1, 433 aa)
  (8S)-8-amino-7-oxononanoate + S-adenosyl-L-methionine = S-adenosyl-4-methylsulfanyl-2-oxobutanoate + (7R,8S)-7,8-diammoniononanoate
- BioD, Dethiobiotin synthetase (COG0132; EC 6.3.3.3): DTO96_RS11450 (WP_157964430.1, 213 aa)
  (7R,8S)-7,8-diammoniononanoate + CO2 + ATP = (4R,5S)-dethiobiotin + ADP + phosphate + 3 H(+)
- BioB, Biotin synthase (COG0502; EC 2.8.1.6): DTO96_RS06400 (WP_225972588.1, 310 aa)
  (4R,5S)-dethiobiotin + (sulfur carrier)-SH + 2 reduced [2Fe-2S]-[ferredoxin] + 2 S-adenosyl-L-methionine = (sulfur carrier)-H + biotin + 2 5'-deoxyadenosine + 2 L-methionine + 2 oxidized [2Fe-2S]-[ferredoxin]
- BirA2, Biotin-protein ligase (COG0340; EC 6.3.4.15): DTO96_RS00710 (WP_114561740.1, 281 aa)
  biotin + L-lysyl-[protein] + ATP = N(6)-biotinyl-L-lysyl-[protein] + AMP + diphosphate + H(+)
Not found in this genome: CypX (COG2124), BioW (COG1424)
